# Endocytosis - Herbaspirillum huttiense
KEGG pathway hhf04144
Organism: Herbaspirillum huttiense (Prokaryotes > Bacteria > Betaproteobacteria > Herbaspirillum)
Projected from a reference pathway through KEGG orthologs, so not all of it need apply to this organism.
Only part of this genome's gene assignments is listed here.
Class: Cellular Processes > Transport and catabolism

## Genes
- E2K99_13145: hypothetical protein [K01115; EC 3.1.4.4]
- E2K99_20935: hypothetical protein [K01115; EC 3.1.4.4]
